MapMan bin: Solute transport > carrier-mediated transport > MFS superfamily > anion transporter (NRT1/PTR)
Species: Medicago truncatula
Database: MapMan bin assignment (PLAZA 5.0)
Identifier: 24.2.2.9
Parent bin: Solute transport > carrier-mediated transport > MFS superfamily

Genes assigned to this bin (105):
- Medtr0236s0050
- Medtr0294s0020
- Medtr1g009170
- Medtr1g009200
- Medtr1g026740
- Medtr1g026750
- Medtr1g026770
- Medtr1g041815
- Medtr1g041835
- Medtr1g041875
- Medtr1g041885
- Medtr1g042310
- Medtr1g057460
- Medtr1g075440
- Medtr1g084940
- Medtr1g085090
- Medtr1g116930
- Medtr2g005130
- Medtr2g017750
- Medtr2g093160
- Medtr2g093180
- Medtr2g093640
- Medtr2g093650
- Medtr2g101560
- Medtr2g101590
- Medtr2g101610
- Medtr2g101640
- Medtr2g101650
- Medtr3g005010
- Medtr3g014790
- Medtr3g065350
- Medtr3g069420
- Medtr3g069440
- Medtr3g069500
- Medtr3g072300
- Medtr3g100980
- Medtr3g112450
- Medtr3g112460
- Medtr3g112470
- Medtr3g462710
- Medtr4g011280
- Medtr4g015080
- Medtr4g019580
- Medtr4g024930
- Medtr4g033310
- Medtr4g033315
- Medtr4g033325
- Medtr4g033330
- Medtr4g033375
- Medtr4g033385
- Medtr4g033390
- Medtr4g033395
- Medtr4g098800
- Medtr4g101380
- Medtr4g107510
- Medtr4g107530
- Medtr4g107580
- Medtr4g107610
- Medtr4g107670
- Medtr4g114340
- Medtr4g123537
- Medtr4g124330
- Medtr5g012270
- Medtr5g012290
- Medtr5g014150
- Medtr5g038060
- Medtr5g038190
- Medtr5g038380
- Medtr5g055000
- Medtr5g085850
- Medtr6g008690
- Medtr7g005930
- Medtr7g006540
- Medtr7g010820
- Medtr7g013270
- Medtr7g051830
- Medtr7g051880
- Medtr7g052600
- Medtr7g064780
- Medtr7g064800
- Medtr7g065080
- Medtr7g067010
- Medtr7g088790
- Medtr7g088820
- Medtr7g088825
- Medtr7g098040
- Medtr7g098090
- Medtr7g098150
- Medtr7g098160
- Medtr7g098180
- Medtr7g098200
- Medtr7g098210
- Medtr7g098220
- Medtr7g098230
- Medtr7g111260
- Medtr7g111580
- Medtr8g038880
- Medtr8g087780
- Medtr8g087810
- Medtr8g091265
- Medtr8g091275
- Medtr8g103233
- Medtr8g469310
- Medtr8g469470
- Medtr8g469480
